A KEGG organism pathway
Organism: Planctobacterium marinum (Prokaryotes > Bacteria > other Gammaproteobacteria > Planctobacterium)
Projected from a reference pathway through KEGG orthologs, so not all of it need apply to this organism.
Only part of this genome's gene assignments is listed here.

Reactions
* 1-Hydroxymethylnaphthalene => 1-Naphthaldehyde. 1-Hydroxymethylnaphthalene + NAD+ <=> 1-Naphthaldehyde + NADH + H+ (R06917, EC 1.1.1.1). Catalysed by S-(hydroxymethyl)glutathione dehydrogenase / alcohol dehydrogenase: frmA (MACH26_04880).
* (2-Naphthyl)methanol => 2-Naphthaldehyde. (2-Naphthyl)methanol + NAD+ <=> 2-Naphthaldehyde + NADH + H+ (R06927, EC 1.1.1.1). Catalysed by S-(hydroxymethyl)glutathione dehydrogenase / alcohol dehydrogenase: frmA.

This pathway is Naphthalene degradation - Planctobacterium marinum.
KEGG pathway pmaw00626
Class: Metabolism > Xenobiotics biodegradation and metabolism
